Organism: Brumicola nitratireducens FR1064. Proteins placed by automatic annotation (unreviewed entries).

Sub-pathway: L-threonine from L-aspartate
Step 1 of 5: aspartate kinase (EC 2.7.2.4). Genes: GNIT_0693 (G4QFQ2)
  L-aspartate + ATP = 4-phospho-L-aspartate + ADP [RHEA:23776]
Step 1 of 5: aspartate kinase (EC 2.7.2.4); homoserine dehydrogenase (EC 1.1.1.3). Genes: thrA (GNIT_2757, G4QIE0)
  L-aspartate + ATP = 4-phospho-L-aspartate + ADP [RHEA:23776]
  L-homoserine + NAD(+) = L-aspartate 4-semialdehyde + NADH + H(+) [RHEA:15757]
  L-homoserine + NADP(+) = L-aspartate 4-semialdehyde + NADPH + H(+) [RHEA:15761]
Step 2 of 5: aspartate-semialdehyde dehydrogenase (EC 1.2.1.11). Genes: asd (GNIT_2200, G4QHS6)
  L-aspartate 4-semialdehyde + phosphate + NADP(+) = 4-phospho-L-aspartate + NADPH + H(+) [RHEA:24284]
Step 4 of 5: homoserine kinase (EC 2.7.1.39). Genes: thrB (GNIT_2756, G4QID9)
  L-homoserine + ATP = O-phospho-L-homoserine + ADP + H(+) [RHEA:13985]
Step 5 of 5: threonine synthase (EC 4.2.3.1). Genes: GNIT_2755 (G4QID8)
  O-phospho-L-homoserine + H2O = L-threonine + phosphate [RHEA:10840]

Pathway: L-threonine biosynthesis (amino-acid biosynthesis) in Brumicola nitratireducens FR1064.
